Organism: Citrus clementina
Source: MapMan bin assignment (PLAZA 5.0)

Genes assigned to this bin (1):
- LOC18056014 (proteasome subunit beta type-6)

MapMan bin: Protein homeostasis > ubiquitin-proteasome system > 26S proteasome > 20S core particle > beta-type components > component beta type-1
Identifier: 19.2.5.1.2.1
Parent bin: Protein homeostasis > ubiquitin-proteasome system > 26S proteasome > 20S core particle > beta-type components
